Gut microbiome atlas model msp_1077: Butanoate metabolism
Organism: unclassified Lachnospiraceae (metagenomic species pangenome msp_1077)
7 reactions.
The model file names no subsystems; reactions are grouped by the subsystem or pathway that their identifiers have in BiGG, VMH, KEGG or MetaCyc, so a group may be only a fragment of its pathway.

1. Butanoyl-CoA:orthophosphate butanoyltransferase, EC 2.3.1.19
   Phosphate + H+ + Butyryl-CoA <=> CoA + Butanoylphosphate  (cytosol)

2. ATP:butyrate 1-phosphotransferase, EC 2.7.2.7
   ADP + Butanoylphosphate => ATP + H+ + Butyrate  (cytosol)

3. 4-Hydroxybutanoate:NAD+ oxidoreductase, EC 1.1.1.61
   NADH + H+ + 4-Oxobutanoate => NAD + 4-Hydroxybutanoate  (cytosol)

4. acetyl-CoA: 4-hydroxybutanoate CoA transferase, EC 2.8.3.-
   Acetyl-CoA + 4-Hydroxybutanoate <=> Acetate + 4-Hydroxybutyryl-CoA  (cytosol)

5. 4-hydroxybutyryl-CoA dehydratase, EC 4.2.1.120
   4-Hydroxybutyryl-CoA <=> H2O + 3-Butenoyl-CoA  (cytosol)

6. Vinylacetyl-CoA delta3-delta2-isomerase, EC 5.3.3.3
   3-Butenoyl-CoA <=> Crotonyl-CoA  (cytosol)

7. 3-Butyn-1-al:NAD+ oxidoreductase, EC 1.2.1.3
   H2O + NAD + 3-Butyn-1-al => NADH + 2 H+ + 3-Butynoate  (cytosol)